# O-Antigen nucleotide sugar biosynthesis - Herbaspirillum hiltneri
KEGG pathway hht00541
Organism: Herbaspirillum hiltneri (Prokaryotes > Bacteria > Betaproteobacteria > Herbaspirillum)
Projected from a reference pathway through KEGG orthologs, so not all of it need apply to this organism.
Class: Metabolism > Glycan biosynthesis and metabolism

[dTDP-L-Rha biosynthesis, Glc-1P => dTDP-L-Rha (module M00793, complete in this genome)]
1) D-Glucose 1-phosphate => dTDP-glucose. dTTP + D-Glucose 1-phosphate <=> Diphosphate + dTDP-glucose (R02328, EC 2.7.7.24). Catalysed by glucose-1-phosphate thymidylyltransferase: F506_01195, F506_19970.
2) dTDP-glucose => dTDP-4-oxo-6-deoxy-D-glucose. dTDP-glucose <=> dTDP-4-oxo-6-deoxy-D-glucose + H2O (R06513, EC 4.2.1.46). Catalysed by dTDP-glucose 4,6-dehydratase: F506_01190, F506_19965.
3) dTDP-4-oxo-6-deoxy-D-glucose <=> dTDP-4-dehydro-beta-L-rhamnose (R06514, EC 5.1.3.13). Catalysed by dTDP-4-dehydrorhamnose 3,5-epimerase: F506_19975, F506_19995.
4) dTDP-4-dehydro-beta-L-rhamnose => dTDP-L-rhamnose. dTDP-L-rhamnose + NADP+ <=> dTDP-4-dehydro-beta-L-rhamnose + NADPH + H+ (R02777, EC 1.1.1.133). Catalysed by dTDP-4-dehydrorhamnose reductase: F506_19980.

[GDP-D-Rha biosynthesis, GDP-Man => GDP-D-Rha (module M01018, complete in this genome)]
1) GDP-mannose => GDP-4-dehydro-6-deoxy-D-mannose. GDP-mannose <=> GDP-4-dehydro-6-deoxy-D-mannose + H2O (R00888, EC 4.2.1.47). Catalysed by GDPmannose 4,6-dehydratase: F506_01300.
2) GDP-4-dehydro-6-deoxy-D-mannose => GDP-6-deoxy-D-mannose. GDP-6-deoxy-D-mannose + NAD+ <=> GDP-4-dehydro-6-deoxy-D-mannose + NADH + H+ (R03397, EC 1.1.1.281). Catalysed by GDP-4-dehydro-6-deoxy-D-mannose reductase: F506_01240. Alternatively: GDP-6-deoxy-D-mannose + NADP+ <=> GDP-4-dehydro-6-deoxy-D-mannose + NADPH + H+ (R03399, EC 1.1.1.281). Catalysed by GDP-4-dehydro-6-deoxy-D-mannose reductase: F506_01240.

[CDP-Abe biosynthesis, Glc-1P => CDP-Abe (module M01030, partly present)]
1) D-Glucose 1-phosphate <=> CDP-glucose. CTP + D-Glucose 1-phosphate <=> Diphosphate + CDP-glucose (R00956, EC 2.7.7.33). Catalysed by glucose-1-phosphate cytidylyltransferase: F506_20000.
2) CDP-glucose => CDP-4-dehydro-6-deoxy-D-glucose. CDP-glucose <=> CDP-4-dehydro-6-deoxy-D-glucose + H2O (R02426, EC 4.2.1.45). Catalysed by CDP-glucose 4,6-dehydratase: F506_19955.
3) CDP-4-dehydro-6-deoxy-D-glucose => CDP-4-dehydro-3,6-dideoxy-D-glucose. CDP-4-dehydro-3,6-dideoxy-D-glucose + NAD+ + H2O <=> CDP-4-dehydro-6-deoxy-D-glucose + NADH + H+ (R03391, EC 1.17.1.1). Catalysed by CDP-4-dehydro-6-deoxyglucose reductase, E3: F506_08380. Alternatively: CDP-4-dehydro-3,6-dideoxy-D-glucose + NADP+ + H2O <=> CDP-4-dehydro-6-deoxy-D-glucose + NADPH + H+ (R03392, EC 1.17.1.1). Catalysed by CDP-4-dehydro-6-deoxyglucose reductase, E3: F506_08380.
4) CDP-4-dehydro-3,6-dideoxy-D-glucose => CDP-abequose. Reaction R08711. No gene is listed for this step.

[CMP-KDO biosynthesis, ribulose-5P => CMP-KDO (module M00063, partly present)]
1) D-Ribulose 5-phosphate <=> D-Arabinose 5-phosphate. D-Arabinose 5-phosphate <=> D-Ribulose 5-phosphate (R01530, EC 5.3.1.13). Catalysed by arabinose-5-phosphate isomerase: F506_01615.
2) D-Arabinose 5-phosphate => 3-Deoxy-D-manno-octulosonate 8-phosphate. Reaction R03254. No gene is listed for this step.
3) 3-Deoxy-D-manno-octulosonate 8-phosphate => 3-Deoxy-D-manno-octulosonate. 3-Deoxy-D-manno-octulosonate 8-phosphate + H2O <=> 3-Deoxy-D-manno-octulosonate + Orthophosphate (R03350, EC 3.1.3.45). Catalysed by 3-deoxy-D-manno-octulosonate 8-phosphate phosphatase (KDO 8-P phosphatase): F506_01610.
4) 3-Deoxy-D-manno-octulosonate => CMP-3-deoxy-D-manno-octulosonate. CTP + 3-Deoxy-D-manno-octulosonate <=> Diphosphate + CMP-3-deoxy-D-manno-octulosonate (R03351, EC 2.7.7.38). Catalysed by 3-deoxy-manno-octulosonate cytidylyltransferase (CMP-KDO synthetase): F506_08040.

[ADP-LDmanHep biosynthesis, sedoheptulose-7P => ADP-LDmanHep (module M00064, partly present)]
1) Sedoheptulose 7-phosphate <=> D-glycero-beta-D-manno-Heptose 7-phosphate (R05645, EC 5.3.1.28). Catalysed by D-sedoheptulose 7-phosphate isomerase: F506_04460.
2) D-glycero-beta-D-manno-Heptose 7-phosphate => D-glycero-beta-D-manno-Heptose 1,7-bisphosphate. Reaction R05646. No gene is listed for this step.
3) D-glycero-beta-D-manno-Heptose 1,7-bisphosphate => D-glycero-beta-D-manno-Heptose 1-phosphate. D-glycero-beta-D-manno-Heptose 1,7-bisphosphate + H2O <=> D-glycero-beta-D-manno-Heptose 1-phosphate + Orthophosphate (R05647, EC 3.1.3.82). Catalysed by D-glycero-D-manno-heptose 1,7-bisphosphate phosphatase: F506_06865.
4) D-glycero-beta-D-manno-Heptose 1-phosphate => ADP-D-glycero-beta-D-manno-heptose. ATP + D-glycero-beta-D-manno-Heptose 1-phosphate <=> Diphosphate + ADP-D-glycero-beta-D-manno-heptose (R05644, EC 2.7.7.70). Catalysed by D-glycero-beta-D-manno-heptose 1-phosphate adenylyltransferase: F506_03310.
5) ADP-D-glycero-beta-D-manno-heptose => ADP-L-glycero-beta-D-manno-heptose. Reaction R05176. No gene is listed for this step.

[Und-P-alpha-L-Ara4N biosynthesis, UDP-Glc => UDP-L-Ara4FN => Und-P-alpha-L-Ara4N (module M00761, partly present)]
1) UDP-glucose => UDP-glucuronate. UDP-glucose + H2O + 2 NAD+ <=> UDP-glucuronate + 2 NADH + 2 H+ (R00286, EC 1.1.1.22). Catalysed by UDPglucose 6-dehydrogenase: F506_21010.
2) UDP-glucuronate => UDP-L-Ara4O. Reaction R07658. No gene is listed for this step.
3) UDP-L-Ara4O => UDP-L-Ara4N. Reaction R07659. No gene is listed for this step.
4) UDP-L-Ara4N => UDP-L-Ara4FN. Reaction R07660. No gene is listed for this step.
5) UDP-L-Ara4FN => Undecaprenyl phosphate alpha-L-Ara4FN. UDP-L-Ara4FN + di-trans,poly-cis-Undecaprenyl phosphate <=> Undecaprenyl phosphate alpha-L-Ara4FN + UDP (R07661, EC 2.4.2.53). Catalysed by undecaprenyl-phosphate 4-deoxy-4-formamido-L-arabinose transferase: F506_10475.
6) Undecaprenyl phosphate alpha-L-Ara4FN => Undecaprenyl phosphate alpha-L-Ara4N. Undecaprenyl phosphate alpha-L-Ara4FN + H2O <=> Undecaprenyl phosphate alpha-L-Ara4N + Formate (R07662, EC 3.5.1.-). Catalysed by undecaprenyl phosphate-alpha-L-ara4FN deformylase: F506_10460.

[GDP-DDmanHep biosynthesis, sedoheptulose-7P => GDP-DDmanHep (module M01028, partly present)]
1) Sedoheptulose 7-phosphate <=> D-glycero-alpha-D-manno-Heptose 7-phosphate (R09769, EC 5.3.1.28). Catalysed by D-sedoheptulose 7-phosphate isomerase: F506_04460.
2) D-glycero-alpha-D-manno-Heptose 7-phosphate => D-glycero-alpha-D-manno-Heptose 1,7-bisphosphate. Reaction R09770. No gene is listed for this step.
3) D-glycero-alpha-D-manno-Heptose 1,7-bisphosphate => D-glycero-alpha-D-manno-Heptose 1-phosphate. D-glycero-alpha-D-manno-Heptose 1,7-bisphosphate + H2O <=> D-glycero-alpha-D-manno-Heptose 1-phosphate + Orthophosphate (R09771, EC 3.1.3.83). Catalysed by D-glycero-D-manno-heptose 1,7-bisphosphate phosphatase: F506_06865.
4) D-glycero-alpha-D-manno-Heptose 1-phosphate => GDP-D-glycero-alpha-D-manno-heptose. Reaction R09772. No gene is listed for this step.

[Further reactions]
GDP-4-dehydro-6-deoxy-D-mannose => GDP-L-fucose. GDP-L-fucose + NADP+ <=> GDP-4-dehydro-6-deoxy-D-mannose + NADPH + H+ (R05692, EC 1.1.1.271). Catalysed by GDP-L-fucose synthase: F506_01305.
D-Mannose 1-phosphate <=> GDP-mannose. GTP + D-Mannose 1-phosphate <=> Diphosphate + GDP-mannose (R00885, EC 2.7.7.13). Catalysed by mannose-1-phosphate guanylyltransferase / mannose-6-phosphate isomerase: cpsB (F506_20990).
D-Glucose 1-phosphate <=> UDP-glucose. UTP + D-Glucose 1-phosphate <=> Diphosphate + UDP-glucose (R00289, EC 2.7.7.9). Catalysed by UTP--glucose-1-phosphate uridylyltransferase: F506_11625, F506_15605.
N-Acetyl-alpha-D-glucosamine 1-phosphate => UDP-N-acetyl-alpha-D-glucosamine. UTP + N-Acetyl-alpha-D-glucosamine 1-phosphate <=> Diphosphate + UDP-N-acetyl-alpha-D-glucosamine (R00416, EC 2.7.7.23). Catalysed by bifunctional UDP-N-acetylglucosamine pyrophosphorylase / glucosamine-1-phosphate N-acetyltransferase: glmU (F506_20070).

[Compounds on the reference map, across all species]
UDP-glucose; UDP-N-acetyl-alpha-D-glucosamine; GDP-mannose; D-Glucose 1-phosphate; CMP-N-acetylneuraminate; UDP-glucuronate; D-Ribulose 5-phosphate; UDP-N-acetyl-D-galactosamine; N-Acetylneuraminate; D-Mannose 6-phosphate; GDP-L-fucose; CDP-glucose; D-Mannose 1-phosphate; N-Acetyl-D-mannosamine; dTDP-4-dehydro-beta-L-rhamnose; dTDP-glucose; Ferricytochrome b5; Ferrocytochrome b5; D-Arabinose 5-phosphate; UDP-N-acetyl-D-mannosamine; 3-Deoxy-D-manno-octulosonate; CDP-4-dehydro-6-deoxy-D-glucose; GDP-4-dehydro-6-deoxy-D-mannose; CDP-abequose; UDP-L-rhamnose; UDP-L-iduronate; GDP-6-deoxy-D-talose; GDP-6-deoxy-D-mannose; dTDP-6-deoxy-beta-L-talose; dTDP-L-rhamnose; N-Glycoloyl-neuraminate; CDP-3,6-dideoxy-D-glucose; CDP-3,6-dideoxy-D-mannose; CMP-N-glycoloylneuraminate; UDP-4-dehydro-6-deoxy-D-glucose; CMP-3-deoxy-D-manno-octulosonate; N-Acetyl-D-mannosamine 6-phosphate; dTDP-4-amino-4,6-dideoxy-D-glucose; CDP-4-dehydro-3,6-dideoxy-D-glucose; dTDP-4-amino-4,6-dideoxy-D-galactose; 3-Deoxy-D-manno-octulosonate 8-phosphate; N-Acetyl-alpha-D-glucosamine 1-phosphate; UDP-N-acetyl-2-amino-2-deoxy-D-glucuronate; UDP-2-acetamido-4-dehydro-2,6-dideoxyglucose; UDP-2-acetamido-4-amino-2,4,6-trideoxy-alpha-D-glucose; Sedoheptulose 7-phosphate; dTDP-4-acetamido-4,6-dideoxy-D-glucose; UDP-N-acetyl-D-mannosaminouronate; N-Acetylneuraminate 9-phosphate; ADP-D-glycero-beta-D-manno-heptose; ADP-L-glycero-beta-D-manno-heptose; dTDP-D-fucose; D-glycero-beta-D-manno-Heptose 7-phosphate; D-glycero-beta-D-manno-Heptose 1-phosphate; D-glycero-beta-D-manno-Heptose 1,7-bisphosphate; dTDP-4-oxo-6-deoxy-D-glucose; dTDP-3-oxo-6-deoxy-D-glucose; dTDP-3-amino-3,6-dideoxy-D-glucose; UDP-N-acetyl-D-galactosaminuronic acid; UDP-L-Ara4N; UDP-L-Ara4FN; UDP-L-Ara4O; Undecaprenyl phosphate alpha-L-Ara4FN; Undecaprenyl phosphate alpha-L-Ara4N; CDP-4-dehydro-3,6-dideoxy-D-glucose epimer; CDP-ascarylose; UDP-4-keto-rhamnose; UDP-2,3-diacetamido-2,3-dideoxy-alpha-D-glucuronate; UDP-2,3-diacetamido-2,3-dideoxy-alpha-D-mannuronate; UDP-2-acetamido-2,6-dideoxy-beta-L-arabino-hexos-4-ulose; D-glycero-alpha-D-manno-Heptose 7-phosphate; D-glycero-alpha-D-manno-Heptose 1,7-bisphosphate; D-glycero-alpha-D-manno-Heptose 1-phosphate; GDP-D-glycero-alpha-D-manno-heptose; dTDP-3-amino-3,6-dideoxy-alpha-D-galactopyranose; dTDP-3-dehydro-6-deoxy-alpha-D-galactopyranose; UDP-4-amino-4,6-dideoxy-N-acetyl-beta-L-altrosamine; UDP-2,4-bis(acetamido)-2,4,6-trideoxy-beta-L-altropyranose; 2,4-Bis(acetamido)-2,4,6-trideoxy-beta-L-altropyranose; Pseudaminic acid; CMP-pseudaminic acid; dTDP-3-acetamido-3,6-dideoxy-alpha-D-galactopyranose; UDP-N,N'-diacetylbacillosamine; UDP-2-acetamido-3-amino-2,3-dideoxy-alpha-D-glucuronate; UDP-2-acetamido-2-deoxy-alpha-D-ribo-hex-3-uluronate; dTDP-4-acetamido-4,6-dideoxy-alpha-D-galactose; N,N'-Diacetyllegionaminate; CMP-N,N'-diacetyllegionaminate; 2,4-Diacetamido-2,4,6-trideoxy-D-mannopyranose; GDP-4-dehydro-3,6-dideoxy-alpha-D-mannose; GDP-beta-L-colitose; GDP-4-amino-4,6-dideoxy-alpha-D-mannose; GDP-4-acetamido-4,6-dideoxy-alpha-D-mannose; dTDP-alpha-D-fucofuranose; UDP-2-acetamido-2,6-dideoxy-beta-L-talose; UDP-2-acetamido-2,6-dideoxy-beta-L-lyxo-4-hexulose; UDP-N-acetyl-beta-L-fucosamine; 3-Deoxy-D-glycero-D-galacto-non-2-ulopyranosonate; 3-Deoxy-D-glycero-D-galacto-non-2-ulopyranosonate 9-phosphate; CMP-3-deoxy-D-glycero-D-galacto-non-2-ulopyranosonate; UDP-2-acetamido-2-deoxy-alpha-D-galacturonamide; UDP-2,3-dideoxy-2-acetamido-3-acetamidino-alpha-D-mannuronic acid; UDP-2-acetamido-4-(D-alanylamino)-2,4,6-trideoxy-alpha-D-glucopyranose; UDP-2-acetamido-4-(D-alanylamino)-2,4,6-trideoxy-alpha-D-mannopyranose; 2-Acetamido-4-(D-alanylamino)-2,4,6-trideoxy-D-mannopyranose; 5-N-Acetyl-7-N-(D-alanyl)-legionaminic acid; CMP-5-N-acetyl-7-N-(D-alanyl)-legionaminic acid; UDP-2,4-diacetamido-2,4,6-trideoxy-beta-L-idose; UDP-2,4-diacetamido-2,4,6-trideoxy-beta-L-gulose; 2,4-Diacetamido-2,4,6-trideoxy-beta-L-gulose; 5,7-Diacetamido-3,5,7,9-tetradeoxy-L-glycero-D-galacto-non-2-ulosonic acid; CMP-5,7-diacetamido-3,5,7,9-tetradeoxy-L-glycero-D-galacto-non-2-ulosonic acid; dTDP-3-acetamido-3,6-dideoxy-alpha-D-glucose; UDP-2-acetamido-2,6-dideoxy-alpha-D-galactose; UDP-2-acetamido-2,6-dideoxy-alpha-D-glucose; UDP-2,6-dideoxy-2-acetamidino-beta-L-galactose; UDP-4-amino-4,6-dideoxy-N-acetyl-beta-L-idosamine; GDP-N-formyl-alpha-D-perosamine; UDP-2-acetamido-4-amino-2,4,6-trideoxy-D-galactose; UDP-2-acetamido-2-deoxy-L-altruronic acid; UDP-N-acetyl-alpha-D-xylosamine; UDP-yelosamine

[Modules complete in this genome]
dTDP-L-Rha biosynthesis, Glc-1P => dTDP-L-Rha (M00793)
GDP-L-Fuc biosynthesis, GDP-Man => GDP-L-Fuc (M01016)
GDP-D-Rha biosynthesis, GDP-Man => GDP-D-Rha (M01018)

[Related pathways]
Pentose phosphate pathway; Fructose and mannose metabolism; Amino sugar and nucleotide sugar metabolism; Lipopolysaccharide biosynthesis
